DTTP biosynthesis in Pseudoalteromonas ulvae

Class: Pyrimidine metabolism. Proteins placed by automatic annotation (unreviewed entries).

Member: thymidylate synthase (EC 2.1.1.45). Genes: thyA (B1199_09870, A0A244CSN1)
  dUMP + (6R)-5,10-methylene-5,6,7,8-tetrahydrofolate = 7,8-dihydrofolate + dTMP [RHEA:12104]
